# Inositol phosphate metabolism - Mucilaginibacter jinjuensis
KEGG pathway mjj00562
Organism: Mucilaginibacter jinjuensis (Prokaryotes > Bacteria > Bacteroidota > Mucilaginibacter)
Derived from the reference map by orthology, which does not show that the pathway is active here.
Class: Metabolism > Carbohydrate metabolism

[Reactions]
* 1D-myo-Inositol 3-phosphate => myo-Inositol. 1D-myo-Inositol 3-phosphate + H2O <=> myo-Inositol + Orthophosphate (R01187, EC 3.1.3.25). Catalysed by myo-inositol-1(or 4)-monophosphatase: PQO05_16245.
* 1-Phosphatidyl-D-myo-inositol => Inositol 1-phosphate. 1-Phosphatidyl-D-myo-inositol + H2O <=> Inositol 1-phosphate + 1,2-Diacyl-sn-glycerol (R03332, EC 3.1.4.3). Catalysed by phospholipase C: PQO05_17730.
* Inositol 1-phosphate => myo-Inositol. Inositol 1-phosphate + H2O <=> myo-Inositol + Orthophosphate (R01185, EC 3.1.3.25). Catalysed by myo-inositol-1(or 4)-monophosphatase: PQO05_16245.
* 1D-myo-Inositol 3-phosphate => 1-Phosphatidyl-1D-myo-inositol 3-phosphate. 1D-myo-Inositol 3-phosphate + CDP-diacylglycerol <=> 1-Phosphatidyl-1D-myo-inositol 3-phosphate + CMP (R13328, EC 2.7.8.-). Catalysed by phosphatidylinositol phosphate synthase: PQO05_15030.
* myo-Inositol 4-phosphate => myo-Inositol. myo-Inositol 4-phosphate + H2O <=> myo-Inositol + Orthophosphate (R01186, EC 3.1.3.25). Catalysed by myo-inositol-1(or 4)-monophosphatase: PQO05_16245.
* D-Glucose 6-phosphate <=> 1D-myo-Inositol 3-phosphate (R07324, EC 5.5.1.4). Catalysed by myo-inositol-1-phosphate synthase: PQO05_15040.
